Pathway: Butanoate metabolism - Prosthecochloris aestuarii
KEGG pathway paa00650
Organism: Prosthecochloris aestuarii (Prokaryotes > Bacteria > Chlorobiota > Prosthecochloris)
The steps and any description are KEGG's general ones. This genome's genes are matched to them by orthology.
Class: Metabolism > Carbohydrate metabolism

## Reactions
Succinate semialdehyde => Succinate. Succinate semialdehyde + NAD+ + H2O <=> Succinate + NADH + H+ (R00713, EC 1.2.1.16). Catalysed by succinate-semialdehyde dehydrogenase / glutarate-semialdehyde dehydrogenase: Paes_1858.
Succinate semialdehyde => Succinate. Succinate semialdehyde + NADP+ + H2O <=> Succinate + NADPH + H+ (R00714, EC 1.2.1.16, 1.2.1.79). Catalysed by succinate-semialdehyde dehydrogenase / glutarate-semialdehyde dehydrogenase: Paes_1858.
Succinate <=> Fumarate. Quinone + Succinate <=> Hydroquinone + Fumarate (R02164, EC 1.3.5.1). Catalysed by succinate dehydrogenase flavoprotein subunit: Paes_0248, Paes_2255; succinate dehydrogenase iron-sulfur subunit: Paes_0249, Paes_0762; succinate dehydrogenase cytochrome b subunit: Paes_0250, Paes_2257; succinate dehydrogenase membrane anchor subunit: Paes_2256.
Pyruvate => (S)-2-Acetolactate. (S)-2-Acetolactate + CO2 <=> 2 Pyruvate (R00226, EC 2.2.1.6). Catalysed by acetolactate synthase I/II/III large subunit: Paes_0743; acetolactate synthase I/III small subunit: Paes_0742.
Pyruvate => Acetyl-CoA. 2 Reduced ferredoxin + Acetyl-CoA + CO2 + 2 H+ <=> 2 Oxidized ferredoxin + Pyruvate + CoA (R01196, EC 1.2.7.1, 1.2.7.11). Catalysed by 2-oxoglutarate/2-oxoacid ferredoxin oxidoreductase subunit alpha: Paes_0296, Paes_1455; 2-oxoglutarate/2-oxoacid ferredoxin oxidoreductase subunit beta: Paes_0295, Paes_1454; pyruvate-ferredoxin/flavodoxin oxidoreductase: Paes_0531.
Glutaconyl-1-CoA => Crotonoyl-CoA. Glutaconyl-1-CoA <=> Crotonoyl-CoA + CO2 (R03028, EC 1.3.8.6, 7.2.4.5). Catalysed by carboxybiotin decarboxylase: Paes_0917.
